EMBL GEMs Intrasporangium calvum DSM 43043: Cell Envelope Biosynthesis
Organism: Intrasporangium calvum DSM 43043
86 reactions and 41 genes.
The model file names no subsystems; reactions are grouped by the subsystem or pathway that their identifiers have in BiGG, VMH, KEGG or MetaCyc, so a group may be only a fragment of its pathway.

- Acetoacetyl-ACP + H+ + Nicotinamide adenine dinucleotide phosphate - reduced <=> (3R)-3-Hydroxyacyl-[acyl-carrier protein] + Nicotinamide adenine dinucleotide phosphate in the cytosol. 3-oxoacyl-[acyl-carrier-protein] reductase (n-C4:0) (EC 1.1.1.100), encoded by WP_013491249.1 or WP_013494008.1 or WP_083807926.1.
- (3R)-3-Hydroxyacyl-[acyl-carrier protein] => But-2-enoyl-[acyl-carrier protein] + H2O in the cytosol. 3-hydroxyacyl-[acyl-carrier-protein] dehydratase (n-C4:0) (EC 4.2.1.58), no gene assigned.
- But-2-enoyl-[acyl-carrier protein] + H+ + Nicotinamide adenine dinucleotide - reduced => Butyryl-ACP (n-C4:0ACP) + Nicotinamide adenine dinucleotide in the cytosol. Enoyl-[acyl-carrier-protein] reductase (NADH) (n-C4:0) (EC 2.3.1.-), no gene assigned.
- Butyryl-ACP (n-C4:0ACP) + H+ + Malonyl-[acyl-carrier protein] => 3-Oxohexanoyl-[acyl-carrier protein] + Acyl carrier protein + CO2 in the cytosol. 3-oxoacyl-[acyl-carrier-protein] synthase (n-C6:0) (EC 2.3.1.86), encoded by WP_013492891.1.
- 3-Oxohexanoyl-[acyl-carrier protein] + H+ + Nicotinamide adenine dinucleotide phosphate - reduced <=> (R)-3-Hydroxyhexanoyl-[acyl-carrier protein] + Nicotinamide adenine dinucleotide phosphate in the cytosol. 3-oxoacyl-[acyl-carrier-protein] reductase (n-C6:0) (EC 2.3.1.86), encoded by WP_013491249.1 or WP_013494008.1 or WP_083807926.1.
- (R)-3-Hydroxyhexanoyl-[acyl-carrier protein] => H2O + Trans-Hex-2-enoyl-[acyl-carrier protein] in the cytosol. 3-hydroxyacyl-[acyl-carrier-protein] dehydratase (n-C6:0) (EC 4.2.1.59), no gene assigned.
- H+ + Nicotinamide adenine dinucleotide phosphate - reduced + Trans-Hex-2-enoyl-[acyl-carrier protein] => Hexanoyl-ACP (n-C6:0ACP) + Nicotinamide adenine dinucleotide phosphate in the cytosol. Enoyl-[acyl-carrier-protein] reductase (NADPH) (n-C6:0) (EC 2.3.1.86), no gene assigned.
- H+ + Hexanoyl-ACP (n-C6:0ACP) + Malonyl-[acyl-carrier protein] => 3-Oxooctanoyl-[acyl-carrier protein] + Acyl carrier protein + CO2 in the cytosol. 3-oxoacyl-[acyl-carrier-protein] synthase (n-C8:0) (EC 2.3.1.86), encoded by WP_013492891.1.
- 3-Oxooctanoyl-[acyl-carrier protein] + H+ + Nicotinamide adenine dinucleotide phosphate - reduced <=> (R)-3-Hydroxyoctanoyl-[acyl-carrier protein] + Nicotinamide adenine dinucleotide phosphate in the cytosol. 3-oxoacyl-[acyl-carrier-protein] reductase (n-C8:0) (EC 2.3.1.86), encoded by WP_013491249.1 or WP_013494008.1 or WP_083807926.1.
- Acyl carrier protein + ATP + Tetradecanoate (n-C14:0) => AMP + Myristoyl-ACP (n-C14:0ACP) + Diphosphate in the cytosol. Acyl-[acyl-carrier-protein] synthetase (n-C14:0) (EC 6.2.1.20), encoded by WP_013492567.1 or WP_013492801.1.
- H+ + Malonyl-[acyl-carrier protein] + Myristoyl-ACP (n-C14:0ACP) => 3-Oxohexadecanoyl-[acyl-carrier protein] + Acyl carrier protein + CO2 in the cytosol. 3-oxoacyl-[acyl-carrier-protein] synthase (n-C16:0) (EC 2.3.1.86), encoded by WP_013492891.1.
- 3-Oxohexadecanoyl-[acyl-carrier protein] + H+ + Nicotinamide adenine dinucleotide phosphate - reduced <=> R-3-hydroxypalmitoyl-[acyl-carrier protein] + Nicotinamide adenine dinucleotide phosphate in the cytosol. 3-oxoacyl-[acyl-carrier-protein] reductase (n-C16:0) (EC 2.3.1.86), encoded by WP_013491249.1 or WP_013494008.1 or WP_083807926.1.
- R-3-hydroxypalmitoyl-[acyl-carrier protein] => H2O + Trans-Hexadec-2-enoyl-[acyl-carrier protein] in the cytosol. 3-hydroxyacyl-[acyl-carrier-protein] dehydratase (n-C16:0) (EC 4.2.1.59), no gene assigned.
- H+ + Nicotinamide adenine dinucleotide phosphate - reduced + Trans-Hexadec-2-enoyl-[acyl-carrier protein] => Nicotinamide adenine dinucleotide phosphate + Palmitoyl-ACP (n-C16:0ACP) in the cytosol. Enoyl-[acyl-carrier-protein] reductase (NADPH) (n-C16:0) (EC 1.3.1.10), no gene assigned.
- H+ + Malonyl-[acyl-carrier protein] + Palmitoyl-ACP (n-C16:0ACP) => 3-Oxooctadecanoyl-[acyl-carrier protein] + Acyl carrier protein + CO2 in the cytosol. 3-oxoacyl-[acyl-carrier-protein] synthase (n-C18:0) (EC 2.3.1.41), encoded by WP_013492891.1.
- 3-Oxooctadecanoyl-[acyl-carrier protein] + H+ + Nicotinamide adenine dinucleotide phosphate - reduced <=> (R)-3-Hydroxyoctadecanoyl-[acyl-carrier protein] + Nicotinamide adenine dinucleotide phosphate in the cytosol. 3-oxoacyl-[acyl-carrier-protein] reductase (n-C18:0) (EC 1.1.1.100), encoded by WP_013491249.1 or WP_013494008.1 or WP_083807926.1.
- (R)-3-Hydroxyoctadecanoyl-[acyl-carrier protein] => H2O + Trans-octadec-2-enoyl-[acyl-carrier protein] in the cytosol. 3-hydroxyacyl-[acyl-carrier-protein] dehydratase (n-C18:0) (EC 4.2.1.61), no gene assigned.
- H+ + Nicotinamide adenine dinucleotide phosphate - reduced + Trans-octadec-2-enoyl-[acyl-carrier protein] => Nicotinamide adenine dinucleotide phosphate + Octadecanoyl-ACP (n-C18:0ACP) in the cytosol. Enoyl-[acyl-carrier-protein] reductase (NADPH) (n-C18:0) (EC 1.3.1.10), no gene assigned.
- Acyl carrier protein + ATP + Tetradecenoate (n-C14:1) => AMP + Diphosphate + Cis-tetradec-7-enoyl-[acyl-carrier protein] (n-C14:1) in the cytosol. Acyl-[acyl-carrier-protein] synthetase  (n-C14:1) (EC 6.2.1.20), encoded by WP_013492567.1 or WP_013492801.1.
- Acyl carrier protein + ATP + Hexadecanoate (n-C16:0) => AMP + Palmitoyl-ACP (n-C16:0ACP) + Diphosphate in the cytosol. Acyl-[acyl-carrier-protein] synthetase  (n-C16:0) (EC 6.2.1.20), encoded by WP_013492567.1 or WP_013492801.1.
- Acyl carrier protein + ATP + Hexadecenoate (n-C16:1) => AMP + Cis-hexadec-9-enoyl-[acyl-carrier protein] (n-C16:1) + Diphosphate in the cytosol. Acyl-[acyl-carrier-protein] synthetase  (n-C16:1), encoded by WP_013492567.1 or WP_013492801.1.
- H+ + Cis-hexadec-9-enoyl-[acyl-carrier protein] (n-C16:1) + Malonyl-[acyl-carrier protein] => 3-oxo-cis-vacc-11-enoyl-[acyl-carrier protein] + Acyl carrier protein + CO2 in the cytosol. 3-oxoacyl-[acyl-carrier-protein] synthase (n-C18:1) (EC 2.3.1.179), encoded by WP_013492891.1.
- 3-oxo-cis-vacc-11-enoyl-[acyl-carrier protein] + H+ + Nicotinamide adenine dinucleotide phosphate - reduced => (R)-3-hydroxy-cis-vacc-11-enoyl-[acyl-carrier protein] + Nicotinamide adenine dinucleotide phosphate in the cytosol. 3-oxoacyl-[acyl-carrier-protein] reductase (n-C18:1) (EC 1.1.1.100), encoded by WP_013491249.1 or WP_013494008.1 or WP_083807926.1.
- (R)-3-hydroxy-cis-vacc-11-enoyl-[acyl-carrier protein] => H2O + Trans-3-cis-11-vacceoyl-[acyl-carrier protein] in the cytosol. 3-hydroxyacyl-[acyl-carrier-protein] dehydratase (n-C18:1) (EC 4.2.1.61), no gene assigned.
- H+ + Nicotinamide adenine dinucleotide phosphate - reduced + Trans-3-cis-11-vacceoyl-[acyl-carrier protein] => Nicotinamide adenine dinucleotide phosphate + Cis-octadec-11-enoyl-[acyl-carrier protein] (n-C18:1) in the cytosol. Enoyl-[acyl-carrier-protein] reductase (NADPH) (n-C18:1) (EC 1.3.1.10), no gene assigned.
- Acyl carrier protein + ATP + Octadecenoate (n-C18:1) => AMP + Cis-octadec-11-enoyl-[acyl-carrier protein] (n-C18:1) + Diphosphate in the cytosol. Acyl-[acyl-carrier-protein] synthetase  (n-C18:1), encoded by WP_013492567.1 or WP_013492801.1.
- Acyl carrier protein + ATP + Octadecanoate (n-C18:0) => AMP + Octadecanoyl-ACP (n-C18:0ACP) + Diphosphate in the cytosol. Acyl-[acyl-carrier-protein] synthetase  (n-C18:0) (EC 6.2.1.20), encoded by WP_013492567.1 or WP_013492801.1.
- Acyl carrier protein + ATP + Dodecanoate (n-C12:0) => AMP + Dodecanoyl-ACP (n-C12:0ACP) + Diphosphate in the cytosol. Acyl-[acyl-carrier-protein] synthetase  (n-C12:0) (EC 6.2.1.), encoded by WP_013492567.1 or WP_013492801.1.
- Dodecanoyl-ACP (n-C12:0ACP) + H+ + Malonyl-[acyl-carrier protein] => 3-Oxotetradecanoyl-[acyl-carrier protein] + Acyl carrier protein + CO2 in the cytosol. 3-oxoacyl-[acyl-carrier-protein] synthase (n-C14:0) (EC 2.3.1.86), encoded by WP_013492891.1.
- 3-Oxotetradecanoyl-[acyl-carrier protein] + H+ + Nicotinamide adenine dinucleotide phosphate - reduced <=> (R)-3-Hydroxytetradecanoyl-[acyl-carrier protein] + Nicotinamide adenine dinucleotide phosphate in the cytosol. 3-oxoacyl-[acyl-carrier-protein] reductase (n-C14:0) (EC 2.3.1.86), encoded by WP_013491249.1 or WP_013494008.1 or WP_083807926.1.
- Acyl carrier protein + ATP + Decanoate (n-C10:0) => AMP + Decanoyl-ACP (n-C10:0ACP) + Diphosphate in the cytosol. Acyl-[acyl-carrier-protein] synthetase  (n-C10:0) (EC 6.2.1.20), encoded by WP_013492567.1 or WP_013492801.1.
- Decanoyl-ACP (n-C10:0ACP) + H+ + Malonyl-[acyl-carrier protein] => 3-Oxododecanoyl-[acyl-carrier protein] + Acyl carrier protein + CO2 in the cytosol. 3-oxoacyl-[acyl-carrier-protein] synthase (n-C12:0) (EC 2.3.1.86), encoded by WP_013492891.1.
- 3-Oxododecanoyl-[acyl-carrier protein] + H+ + Nicotinamide adenine dinucleotide phosphate - reduced <=> (R)-3-Hydroxydodecanoyl-[acyl-carrier protein] + Nicotinamide adenine dinucleotide phosphate in the cytosol. 3-oxoacyl-[acyl-carrier-protein] reductase (n-C12:0) (EC 2.3.1.86), encoded by WP_013491249.1 or WP_013494008.1 or WP_083807926.1.
- Acyl carrier protein + ATP + Octanoate (n-C8:0) => AMP + Octanoyl-ACP (n-C8:0ACP) + Diphosphate in the cytosol. Acyl-[acyl-carrier-protein] synthetase  (n-C8:0) (EC 6.2.1.), encoded by WP_013492567.1 or WP_013492801.1.
- H+ + Malonyl-[acyl-carrier protein] + Octanoyl-ACP (n-C8:0ACP) => 3-Oxodecanoyl-[acyl-carrier protein] + Acyl carrier protein + CO2 in the cytosol. 3-oxoacyl-[acyl-carrier-protein] synthase (n-C10:0) (EC 2.3.1.86), encoded by WP_013492891.1.
- 3-Oxodecanoyl-[acyl-carrier protein] + H+ + Nicotinamide adenine dinucleotide phosphate - reduced <=> (R)-3-Hydroxydecanoyl-[acyl-carrier protein] + Nicotinamide adenine dinucleotide phosphate in the cytosol. 3-oxoacyl-[acyl-carrier-protein] reductase (n-C10:0) (EC 2.3.1.86), encoded by WP_013491249.1 or WP_013494008.1 or WP_083807926.1.
- 2 D-Alanine + ATP <=> ADP + D-Alanyl-D-alanine + H+ + Phosphate in the cytosol. D-alanine-D-alanine ligase (reversible) (EC 6.3.2.4), encoded by WP_013493146.1.
- D-Alanyl-D-alanine + ATP + UDP-N-acetylmuramoyl-L-alanyl-D-gamma-glutamyl-meso-2,6-diaminopimelate => ADP + H+ + Phosphate + UDP-N-acetylmuramoyl-L-alanyl-D-glutamyl-meso-2,6-diaminopimeloyl-D-alanyl-D-alanine in the cytosol. UDP-N-acetylmuramoyl-L-alanyl-D-glutamyl-meso-2,6-diaminopimeloyl-D-alanyl-D-alanine synthetase (EC 6.3.2.10), encoded by WP_013492345.1.
- Undecaprenyl phosphate + UDP-N-acetylmuramoyl-L-alanyl-D-glutamyl-meso-2,6-diaminopimeloyl-D-alanyl-D-alanine => Undecaprenyl-diphospho-N-acetylmuramoyl-L-alanyl-D-glutamyl-meso-2,6-diaminopimeloyl-D-alanyl-D-alanine + UMP in the cytosol. Phospho-N-acetylmuramoyl-pentapeptide-transferase (meso-2,6-diaminopimelate) (EC 2.7.8.13), encoded by WP_013492346.1.
- UDP-N-acetyl-D-glucosamine + Undecaprenyl-diphospho-N-acetylmuramoyl-L-alanyl-D-glutamyl-meso-2,6-diaminopimeloyl-D-alanyl-D-alanine => H+ + Undecaprenyl-diphospho-N-acetylmuramoyl-(N-acetylglucosamine)-L-ala-D-glu-meso-2,6-diaminopimeloyl-D-ala-D-ala + UDP in the cytosol. UDP-N-acetylglucosamine-N-acetylmuramyl-(pentapeptide)pyrophosphoryl-undecaprenol N-acetylglucosamine transferase (EC 2.4.1.227), encoded by WP_013492349.1.
- Undecaprenyl-diphospho-N-acetylmuramoyl-(N-acetylglucosamine)-L-ala-D-glu-meso-2,6-diaminopimeloyl-D-ala-D-ala [cytosol] <=> Undecaprenyl-diphospho-N-acetylmuramoyl-(N-acetylglucosamine)-L-ala-D-glu-meso-2,6-diaminopimeloyl-D-ala-D-ala [extracellular space]. PBP substrate translocator, encoded by WP_013492648.1.
- ATP [cytosol] + Coenzyme A [cytosol] + Decanoate (n-C10:0) [periplasm] + H+ [periplasm] => AMP [cytosol] + Decanoyl-CoA (n-C10:0CoA) [cytosol] + H+ [cytosol] + Diphosphate [cytosol]. Fatty-acid-CoA ligase (decanoate transport via vectoral Co-A coupling), encoded by WP_013491225.1 or WP_013491248.1 or WP_013491878.1.
- Decanoyl-CoA (n-C10:0CoA) + H2O => Coenzyme A + Decanoate (n-C10:0) + H+ in the cytosol. Fatty-acid-CoA thioesterase (decanoate) (EC 3.1.2.2), encoded by WP_013492184.1.
- ATP [cytosol] + Coenzyme A [cytosol] + Dodecanoate (n-C12:0) [periplasm] + H+ [periplasm] => AMP [cytosol] + Dodecanoyl-CoA (n-C12:0CoA) [cytosol] + H+ [cytosol] + Diphosphate [cytosol]. Fatty-acid-CoA ligase (dodecanoate transport via vectoral Co-A coupling), encoded by WP_013491225.1 or WP_013491248.1 or WP_013491878.1.
- Dodecanoyl-CoA (n-C12:0CoA) + H2O => Coenzyme A + Dodecanoate (n-C12:0) + H+ in the cytosol. Fatty-acid-CoA thioesterase (dodecanoate) (EC 3.1.2.2), encoded by WP_013492184.1.
- ATP [cytosol] + Coenzyme A [cytosol] + H+ [periplasm] + Tetradecanoate (n-C14:0) [periplasm] => AMP [cytosol] + H+ [cytosol] + Diphosphate [cytosol] + Tetradecanoyl-CoA (n-C14:0CoA) [cytosol]. Fatty-acid-CoA ligase (tetradecanoate transport via vectoral Co-A coupling), encoded by WP_013491225.1 or WP_013491248.1 or WP_013491878.1.
- H2O + Tetradecanoyl-CoA (n-C14:0CoA) => Coenzyme A + H+ + Tetradecanoate (n-C14:0) in the cytosol. Fatty-acid-CoA thioesterase (tetradecanoate) (EC 3.1.2.2), encoded by WP_013492184.1.
- ATP [cytosol] + Coenzyme A [cytosol] + H+ [periplasm] + Tetradecenoate (n-C14:1) [periplasm] => AMP [cytosol] + H+ [cytosol] + Diphosphate [cytosol] + Tetradecenoyl-CoA (n-C14:1CoA) [cytosol]. Fatty-acid-CoA ligase (tetradecenoate transport via vectoral Co-A coupling), encoded by WP_013491225.1 or WP_013491248.1 or WP_013491878.1.
- H2O + Tetradecenoyl-CoA (n-C14:1CoA) => Coenzyme A + H+ + Tetradecenoate (n-C14:1) in the cytosol. Fatty-acid-CoA thioesterase (tetradecenoate), encoded by WP_013492184.1.
- ATP [cytosol] + Coenzyme A [cytosol] + H+ [periplasm] + Hexadecanoate (n-C16:0) [periplasm] => AMP [cytosol] + H+ [cytosol] + Palmitoyl-CoA (n-C16:0CoA) [cytosol] + Diphosphate [cytosol]. Fatty-acid-CoA ligase (hexadecanoate transport via vectoral Co-A coupling), encoded by WP_013491225.1 or WP_013491248.1 or WP_013491878.1.
- H2O + Palmitoyl-CoA (n-C16:0CoA) => Coenzyme A + H+ + Hexadecanoate (n-C16:0) in the cytosol. Fatty-acid-CoA thioesterase (hexadecanoate) (EC 3.1.2.22), encoded by WP_013492184.1.
- ATP [cytosol] + Coenzyme A [cytosol] + H+ [periplasm] + Hexadecenoate (n-C16:1) [periplasm] => AMP [cytosol] + H+ [cytosol] + Hexadecenoyl-CoA (n-C16:1CoA) [cytosol] + Diphosphate [cytosol]. Fatty-acid-CoA ligase (hexadecenoate transport via vectoral Co-A coupling), encoded by WP_013491225.1 or WP_013491248.1 or WP_013491878.1.
- H2O + Hexadecenoyl-CoA (n-C16:1CoA) => Coenzyme A + H+ + Hexadecenoate (n-C16:1) in the cytosol. Fatty-acid-CoA thioesterase (hexadecenoate), encoded by WP_013492184.1.
- ATP [cytosol] + Coenzyme A [cytosol] + H+ [periplasm] + Octadecanoate (n-C18:0) [periplasm] => AMP [cytosol] + H+ [cytosol] + Diphosphate [cytosol] + Stearoyl-CoA (n-C18:0CoA) [cytosol]. Fatty-acid-CoA ligase (octadecanoate transport via vectoral Co-A coupling), encoded by WP_013491225.1 or WP_013491248.1 or WP_013491878.1.
- H2O + Stearoyl-CoA (n-C18:0CoA) => Coenzyme A + H+ + Octadecanoate (n-C18:0) in the cytosol. Fatty-acid-CoA thioesterase (octadecanoate) (EC 3.1.2.2), encoded by WP_013492184.1.
- ATP [cytosol] + Coenzyme A [cytosol] + H+ [periplasm] + Octadecenoate (n-C18:1) [periplasm] => AMP [cytosol] + H+ [cytosol] + Octadecenoyl-CoA (n-C18:1CoA) [cytosol] + Diphosphate [cytosol]. Fatty-acid-CoA ligase (octadecenoate transport via vectoral Co-A coupling), encoded by WP_013491225.1 or WP_013491248.1 or WP_013491878.1.
- H2O + Octadecenoyl-CoA (n-C18:1CoA) => Coenzyme A + H+ + Octadecenoate (n-C18:1) in the cytosol. Fatty-acid-CoA thioesterase (octadecenoate), encoded by WP_013492184.1.
- ATP [cytosol] + Coenzyme A [cytosol] + H+ [periplasm] + Hexanoate (n-C6:0) [periplasm] => AMP [cytosol] + H+ [cytosol] + Hexanoyl-CoA (n-C6:0CoA) [cytosol] + Diphosphate [cytosol]. Fatty-acid-CoA ligase (hexanoate transport via vectoral Co-A coupling), encoded by WP_013491225.1 or WP_013491248.1 or WP_013491878.1.
- H2O + Hexanoyl-CoA (n-C6:0CoA) => Coenzyme A + H+ + Hexanoate (n-C6:0) in the cytosol. Fatty-acid-CoA thioesterase (hexanoate), encoded by WP_013492184.1.
- ATP [cytosol] + Coenzyme A [cytosol] + H+ [periplasm] + Octanoate (n-C8:0) [periplasm] => AMP [cytosol] + H+ [cytosol] + Octanoyl-CoA (n-C8:0CoA) [cytosol] + Diphosphate [cytosol]. Fatty-acid-CoA ligase (octanoate transport via vectoral Co-A coupling), encoded by WP_013491225.1 or WP_013491248.1 or WP_013491878.1.
- H2O + Octanoyl-CoA (n-C8:0CoA) => Coenzyme A + H+ + Octanoate (n-C8:0) in the cytosol. Fatty-acid-CoA thioesterase (octanoate), encoded by WP_013492184.1.
- Acetyl-CoA + D-Glucosamine 1-phosphate => N-Acetyl-D-glucosamine 1-phosphate + Coenzyme A + H+ in the cytosol. Glucosamine-1-phosphate N-acetyltransferase (EC 2.3.1.157), encoded by WP_013491765.1.
- N-Acetyl-D-glucosamine 1-phosphate + H+ + UTP => Diphosphate + UDP-N-acetyl-D-glucosamine in the cytosol. UDP-N-acetylglucosamine diphosphorylase (EC 2.7.7.23), encoded by WP_013491765.1.
- Phosphoenolpyruvate + UDP-N-acetyl-D-glucosamine => Phosphate + UDP-N-acetyl-3-O-(1-carboxyvinyl)-D-glucosamine in the cytosol. UDP-N-acetylglucosamine 1-carboxyvinyltransferase (EC 2.5.1.7), encoded by WP_013492742.1 or WP_013493248.1.
- H+ + Nicotinamide adenine dinucleotide phosphate - reduced + UDP-N-acetyl-3-O-(1-carboxyvinyl)-D-glucosamine => Nicotinamide adenine dinucleotide phosphate + UDP-N-acetylmuramate in the cytosol. UDP-N-acetylenolpyruvoylglucosamine reductase (EC 1.3.1.98), encoded by WP_013493607.1.
- L-Alanine + ATP + UDP-N-acetylmuramate => ADP + H+ + Phosphate + UDP-N-acetylmuramoyl-L-alanine in the cytosol. UDP-N-acetylmuramoyl-L-alanine synthetase (EC 6.3.2.8), encoded by WP_013492350.1.
- ATP + D-Glutamate + UDP-N-acetylmuramoyl-L-alanine => ADP + H+ + Phosphate + UDP-N-acetylmuramoyl-L-alanyl-D-glutamate in the cytosol. UDP-N-acetylmuramoyl-L-alanyl-D-glutamate synthetase (EC 6.3.2.9), encoded by WP_013492347.1.
- Meso-2,6-Diaminoheptanedioate + ATP + UDP-N-acetylmuramoyl-L-alanyl-D-glutamate => ADP + H+ + Phosphate + UDP-N-acetylmuramoyl-L-alanyl-D-gamma-glutamyl-meso-2,6-diaminopimelate in the cytosol. UDP-N-acetylmuramoyl-L-alanyl-D-glutamyl-meso-2,6-diaminopimelate synthetase (EC 6.3.2.13), encoded by WP_013492344.1.
- CTP + D-Glucose 1-phosphate + H+ <=> Diphosphate + CDP-glucose in the cytosol. Alpha-D-glucose cytidylyltransferase (EC 2.7.7.33), no gene assigned.
- CDP-glucose => H2O + CDP-4-dehydro-6-deoxy-D-glucose in the cytosol. CDP glucose 4 6 dehydratase (EC 4.2.1.45), no gene assigned.
- H+ + Nicotinamide adenine dinucleotide - reduced + CDP-4-dehydro-6-deoxy-D-glucose => H2O + Nicotinamide adenine dinucleotide + CDP-4-dehydro-3-6-dideoxy-D-glucose in the cytosol. CDP 4 dehydro 6 deoxyglucose reductase, no gene assigned.
- H+ + Nicotinamide adenine dinucleotide - reduced + CDP-4-dehydro-3-6-dideoxy-D-glucose => Nicotinamide adenine dinucleotide + CDP-abequose in the cytosol. CDP abequose synthase, no gene assigned.
- DTTP + D-Glucose 1-phosphate + H+ => DTDPglucose + Diphosphate in the cytosol. Glucose-1-phosphate thymidylyltransferase (EC 2.7.7.24), encoded by WP_013492008.1.
- DTDPglucose => DTDP-4-dehydro-6-deoxy-D-glucose + H2O in the cytosol. DTDPglucose 4,6-dehydratase (EC 4.2.1.46), encoded by WP_013492003.1 or WP_013492098.1 or WP_013493456.1.
- DTDP-4-dehydro-6-deoxy-D-glucose => DTDP-4-dehydro-6-deoxy-L-mannose in the cytosol. DTDP-4-dehydrorhamnose 3,5-epimerase (EC 5.1.3.13), encoded by WP_013492009.1.
- DTDP-4-dehydro-6-deoxy-L-mannose + H+ + Nicotinamide adenine dinucleotide phosphate - reduced => DTDP-L-rhamnose + Nicotinamide adenine dinucleotide phosphate in the cytosol. DTDP-4-dehydrorhamnose reductase (EC 1.1.1.133), encoded by WP_013492002.1.
- D-Glucose 1-phosphate + H+ + UTP => Diphosphate + UDPglucose in the cytosol. UTP-glucose-1-phosphate uridylyltransferase (irreversible) (EC 2.7.7.9), encoded by WP_013491736.1.
- H2O + 2 Nicotinamide adenine dinucleotide + UDPglucose => 3 H+ + 2 Nicotinamide adenine dinucleotide - reduced + UDP-D-glucuronate in the cytosol. UDPglucose 6-dehydrogenase (EC 1.1.1.22), encoded by WP_013492039.1 or WP_013494085.1.
- D-Fructose 6-phosphate + L-Glutamine => D-Glucosamine 6-phosphate + L-Glutamate in the cytosol. Glutamine-fructose-6-phosphate transaminase (EC 2.6.1.16), encoded by WP_013491843.1 or WP_052338083.1.
- D-Glucosamine 1-phosphate <=> D-Glucosamine 6-phosphate in the cytosol. Phosphoglucosamine mutase (EC 5.4.2.10), no gene assigned.
- D-Glutamate <=> L-Glutamate in the cytosol. Glutamate racemase (EC 5.1.1.3), encoded by WP_013492141.1.
- H2O + 1D-myo-Inositol 1-phosphate => Myo-Inositol + Phosphate in the cytosol. Myo-inositol 1-phosphatase (EC 3.1.3.25), encoded by WP_013492764.1 or WP_013494309.1.
- Acetyl-CoA + Undecaprenyl diphosphate galactose-rhamnose-mannose-abequose => Coenzyme A + Undecaprenyl diphosphate galactose-rhamnose-mannose-abequose-acetyl in the cytosol. O-antigen Acetyl-Transferase, no gene assigned.
- H2O + Undecaprenyl diphosphate => H+ + Phosphate + Undecaprenyl phosphate in the cytosol. Undecaprenyl-diphosphatase, encoded by WP_013492576.1 or WP_013493703.1.
- GDP-D-mannose + H2O => GMP + 2 H+ + D-Mannose 1-phosphate in the cytosol. GDP-mannose phyrophosphatase (EC 3.6.1.21), no gene assigned.
- GDP + H+ + D-Mannose 1-phosphate => GDP-D-mannose + Phosphate in the cytosol. Mannose-1-phosphate guanylyltransferase (GDP) (EC 2.7.7.22), encoded by WP_013492040.1 or WP_013493743.1 or WP_041307817.1.

Genes: WP_013491249.1, WP_013494008.1, WP_083807926.1, WP_013492891.1, WP_013492567.1, WP_013492801.1, WP_013493146.1, WP_013492184.1, WP_013491225.1, WP_013491248.1, WP_013491878.1, WP_013491765.1, WP_013492008.1, WP_013491736.1, WP_013491843.1, WP_052338083.1, WP_013492141.1, WP_013492040.1, WP_013493743.1, WP_041307817.1, WP_013492764.1, WP_013494309.1, WP_013492346.1, WP_013492009.1, WP_013492002.1, WP_013492003.1, WP_013492098.1, WP_013493456.1, WP_013492344.1, WP_013492648.1, WP_013492742.1, WP_013493248.1, WP_013492349.1, WP_013492347.1, WP_013492350.1, WP_013493607.1, WP_013492576.1, WP_013493703.1, WP_013492039.1, WP_013494085.1, WP_013492345.1